Tetrapisispora_blattae (Yeast-Species-GEMs, models): Inositol phosphate metabolism (part 1 of 2)
Organism: Henningerozyma blattae
192 reactions and 21 genes.

reaction | equation | compartment | EC | gene rule | PMID
myo-inositol-1-phosphate synthase | D-glucose 6-phosphate → 1D-myo-inositol 1-phosphate | cytoplasm | 5.5.1.4 | INO1 [I2H0W7_TETBL] | -
myo-inositol 1-phosphatase | 1D-myo-inositol 1-phosphate + H2O → myo-inositol + phosphate | cytoplasm | 3.1.3.25 | INM2 [YDR287W] or INM1 [I2GXF9_TETBL] | -
triose-phosphate isomerase | dihydroxyacetone phosphate ⇌ glyceraldehyde 3-phosphate | cytoplasm | 5.3.1.1 | TPI1 [I2H910_TETBL] | -
PI synthase (1-16:0, 2-16:1), ER membrane | CDP-diacylglycerol (1-16:0, 2-16:1) + myo-inositol → H+ + CMP + 1-phosphatidyl-1D-myo-inositol (1-16:0, 2-16:1) | endoplasmic reticulum membrane | 2.7.8.11 | PIS1 [I2H5Q6_TETBL] | -
PI synthase (1-16:1, 2-16:1), ER membrane | CDP-diacylglycerol (1-16:1, 2-16:1) + myo-inositol → H+ + CMP + 1-phosphatidyl-1D-myo-inositol (1-16:1, 2-16:1) | endoplasmic reticulum membrane | 2.7.8.11 | PIS1 [I2H5Q6_TETBL] | -
PI synthase (1-18:0, 2-16:1), ER membrane | CDP-diacylglycerol (1-18:0, 2-16:1) + myo-inositol → H+ + CMP + 1-phosphatidyl-1D-myo-inositol (1-18:0, 2-16:1) | endoplasmic reticulum membrane | 2.7.8.11 | PIS1 [I2H5Q6_TETBL] | -
PI synthase (1-18:1, 2-16:1), ER membrane | CDP-diacylglycerol (1-18:1, 2-16:1) + myo-inositol → H+ + CMP + 1-phosphatidyl-1D-myo-inositol (1-18:1, 2-16:1) | endoplasmic reticulum membrane | 2.7.8.11 | PIS1 [I2H5Q6_TETBL] | -
PI synthase (1-16:0, 2-18:1), ER membrane | CDP-diacylglycerol (1-16:0, 2-18:1) + myo-inositol → H+ + CMP + 1-phosphatidyl-1D-myo-inositol (1-16:0, 2-18:1) | endoplasmic reticulum membrane | 2.7.8.11 | PIS1 [I2H5Q6_TETBL] | -
PI synthase (1-16:1, 2-18:1), ER membrane | CDP-diacylglycerol (1-16:1, 2-18:1) + myo-inositol → H+ + CMP + 1-phosphatidyl-1D-myo-inositol (1-16:1, 2-18:1) | endoplasmic reticulum membrane | 2.7.8.11 | PIS1 [I2H5Q6_TETBL] | -
PI synthase (1-18:0, 2-18:1), ER membrane | CDP-diacylglycerol (1-18:0, 2-18:1) + myo-inositol → H+ + CMP + 1-phosphatidyl-1D-myo-inositol (1-18:0, 2-18:1) | endoplasmic reticulum membrane | 2.7.8.11 | PIS1 [I2H5Q6_TETBL] | -
PI synthase (1-18:1, 2-18:1), ER membrane | CDP-diacylglycerol (1-18:1, 2-18:1) + myo-inositol → H+ + CMP + 1-phosphatidyl-1D-myo-inositol (1-18:1, 2-18:1) | endoplasmic reticulum membrane | 2.7.8.11 | PIS1 [I2H5Q6_TETBL] | -
phosphatidylinositol 4-kinase (1-16:0, 2-16:1), nucleus | ATP + 1-phosphatidyl-1D-myo-inositol (1-16:0, 2-16:1) → ADP + H+ + 1-phosphatidyl-1D-myo-inositol 4-phosphate (1-16:0, 2-16:1) | nucleus | 2.7.1.67 | PIK1 [I2GW39_TETBL] | -
PI 4-P 5-kinase (1-16:0, 2-16:1), nucleus | ATP + 1-phosphatidyl-1D-myo-inositol 4-phosphate (1-16:0, 2-16:1) → ADP + H+ + 1-phosphatidyl-1D-myo-inositol 4,5-bisphosphate (1-16:0, 2-16:1) | nucleus | 2.7.1.68 | MSS4 [I2H8B0_TETBL] | -
PI 4,5-P2 phospholipase C (1-16:0, 2-16:1), nucleus | H2O + 1-phosphatidyl-1D-myo-inositol 4,5-bisphosphate (1-16:0, 2-16:1) → 1D-myo-inositol 1,4,5-trisphosphate + H+ + diglyceride (1-16:0, 2-16:1) | nucleus | 3.1.4.11 | PLC1 [I2GWJ1_TETBL] | -
inositol-1,4,5-triphosphate 6-kinase, nucleus | 1D-myo-inositol 1,4,5-trisphosphate + ATP + H+ → 1D-myo-inositol 1,4,5,6-tetrakisphosphate + ADP | nucleus | 2.7.1.151 | ARG82 [I2H7N9_TETBL] | -
inositol-1,4,5,6- tetrakisphosphate 3-kinase, nucleus | 1D-myo-inositol 1,4,5,6-tetrakisphosphate + ATP + H+ → ADP + myo-inositol 1,3,4,5,6-pentakisphosphate | nucleus | 2.7.1.151 | ARG82 [I2H7N9_TETBL] | -
inositol-1,3,4,5,6-pentakisphosphate 2-kinase | ATP + H+ + myo-inositol 1,3,4,5,6-pentakisphosphate → ADP + myo-inositol hexakisphosphate | nucleus | 2.7.1.158 | IPK1 [I2GVF4_TETBL] | -
inositol-1,4,5-trisphosphate 3-kinase, nucleus | 1D-myo-inositol 1,4,5-trisphosphate + ATP + H+ → 1D-myo-inositol 1,3,4,5-tetrakisphosphate + ADP | nucleus | 2.7.1.151 | ARG82 [I2H7N9_TETBL] | -
inositol-1,3,4,5-triphosphate 6-kinase, nucleus | 1D-myo-inositol 1,3,4,5-tetrakisphosphate + ATP + H+ → ADP + myo-inositol 1,3,4,5,6-pentakisphosphate | nucleus | 2.7.1.151 | ARG82 [I2H7N9_TETBL] | -
phosphatidylinositol 4-kinase (1-16:1, 2-16:1), nucleus | ATP + 1-phosphatidyl-1D-myo-inositol (1-16:1, 2-16:1) → ADP + H+ + 1-phosphatidyl-1D-myo-inositol 4-phosphate (1-16:1, 2-16:1) | nucleus | 2.7.1.67 | PIK1 [I2GW39_TETBL] | -
PI 4-P 5-kinase (1-16:1, 2-16:1), nucleus | ATP + 1-phosphatidyl-1D-myo-inositol 4-phosphate (1-16:1, 2-16:1) → ADP + H+ + 1-phosphatidyl-1D-myo-inositol 4,5-bisphosphate (1-16:1, 2-16:1) | nucleus | 2.7.1.68 | MSS4 [I2H8B0_TETBL] | -
PI 4,5-P2 phospholipase C (1-16:1, 2-16:1), nucleus | H2O + 1-phosphatidyl-1D-myo-inositol 4,5-bisphosphate (1-16:1, 2-16:1) → 1D-myo-inositol 1,4,5-trisphosphate + H+ + diglyceride (1-16:1, 2-16:1) | nucleus | 3.1.4.11 | PLC1 [I2GWJ1_TETBL] | -
phosphatidylinositol 4-kinase (1-18:0, 2-16:1), nucleus | ATP + 1-phosphatidyl-1D-myo-inositol (1-18:0, 2-16:1) → ADP + H+ + 1-phosphatidyl-1D-myo-inositol 4-phosphate (1-18:0, 2-16:1) | nucleus | 2.7.1.67 | PIK1 [I2GW39_TETBL] | -
PI 4-P 5-kinase (1-18:0, 2-16:1), nucleus | ATP + 1-phosphatidyl-1D-myo-inositol 4-phosphate (1-18:0, 2-16:1) → ADP + H+ + 1-phosphatidyl-1D-myo-inositol 4,5-bisphosphate (1-18:0, 2-16:1) | nucleus | 2.7.1.68 | MSS4 [I2H8B0_TETBL] | -
PI 4,5-P2 phospholipase C (1-18:0, 2-16:1), nucleus | H2O + 1-phosphatidyl-1D-myo-inositol 4,5-bisphosphate (1-18:0, 2-16:1) → 1D-myo-inositol 1,4,5-trisphosphate + H+ + diglyceride (1-18:0, 2-16:1) | nucleus | 3.1.4.11 | PLC1 [I2GWJ1_TETBL] | -
phosphatidylinositol 4-kinase (1-18:1, 2-16:1), nucleus | ATP + 1-phosphatidyl-1D-myo-inositol (1-18:1, 2-16:1) → ADP + H+ + 1-phosphatidyl-1D-myo-inositol 4-phosphate (1-18:1, 2-16:1) | nucleus | 2.7.1.67 | PIK1 [I2GW39_TETBL] | -
PI 4-P 5-kinase (1-18:1, 2-16:1), nucleus | ATP + 1-phosphatidyl-1D-myo-inositol 4-phosphate (1-18:1, 2-16:1) → ADP + H+ + 1-phosphatidyl-1D-myo-inositol 4,5-bisphosphate (1-18:1, 2-16:1) | nucleus | 2.7.1.68 | MSS4 [I2H8B0_TETBL] | -
PI 4,5-P2 phospholipase C (1-18:1, 2-16:1), nucleus | H2O + 1-phosphatidyl-1D-myo-inositol 4,5-bisphosphate (1-18:1, 2-16:1) → 1D-myo-inositol 1,4,5-trisphosphate + H+ + diglyceride (1-18:1, 2-16:1) | nucleus | 3.1.4.11 | PLC1 [I2GWJ1_TETBL] | -
phosphatidylinositol 4-kinase (1-16:0, 2-18:1), nucleus | ATP + 1-phosphatidyl-1D-myo-inositol (1-16:0, 2-18:1) → ADP + H+ + 1-phosphatidyl-1D-myo-inositol 4-phosphate (1-16:0, 2-18:1) | nucleus | 2.7.1.67 | PIK1 [I2GW39_TETBL] | -
PI 4-P 5-kinase (1-16:0, 2-18:1), nucleus | ATP + 1-phosphatidyl-1D-myo-inositol 4-phosphate (1-16:0, 2-18:1) → ADP + H+ + 1-phosphatidyl-1D-myo-inositol 4,5-bisphosphate (1-16:0, 2-18:1) | nucleus | 2.7.1.68 | MSS4 [I2H8B0_TETBL] | -
PI 4,5-P2 phospholipase C (1-16:0, 2-18:1), nucleus | H2O + 1-phosphatidyl-1D-myo-inositol 4,5-bisphosphate (1-16:0, 2-18:1) → 1D-myo-inositol 1,4,5-trisphosphate + H+ + diglyceride (1-16:0, 2-18:1) | nucleus | 3.1.4.11 | PLC1 [I2GWJ1_TETBL] | -
phosphatidylinositol 4-kinase (1-16:1, 2-18:1), nucleus | ATP + 1-phosphatidyl-1D-myo-inositol (1-16:1, 2-18:1) → ADP + H+ + 1-phosphatidyl-1D-myo-inositol 4-phosphate (1-16:1, 2-18:1) | nucleus | 2.7.1.67 | PIK1 [I2GW39_TETBL] | -
PI 4-P 5-kinase (1-16:1, 2-18:1), nucleus | ATP + 1-phosphatidyl-1D-myo-inositol 4-phosphate (1-16:1, 2-18:1) → ADP + H+ + 1-phosphatidyl-1D-myo-inositol 4,5-bisphosphate (1-16:1, 2-18:1) | nucleus | 2.7.1.68 | MSS4 [I2H8B0_TETBL] | -
PI 4,5-P2 phospholipase C (1-16:1, 2-18:1), nucleus | H2O + 1-phosphatidyl-1D-myo-inositol 4,5-bisphosphate (1-16:1, 2-18:1) → 1D-myo-inositol 1,4,5-trisphosphate + H+ + diglyceride (1-16:1, 2-18:1) | nucleus | 3.1.4.11 | PLC1 [I2GWJ1_TETBL] | -
phosphatidylinositol 4-kinase (1-18:0, 2-18:1), nucleus | ATP + 1-phosphatidyl-1D-myo-inositol (1-18:0, 2-18:1) → ADP + H+ + 1-phosphatidyl-1D-myo-inositol 4-phosphate (1-18:0, 2-18:1) | nucleus | 2.7.1.67 | PIK1 [I2GW39_TETBL] | -
PI 4-P 5-kinase (1-18:0, 2-18:1), nucleus | ATP + 1-phosphatidyl-1D-myo-inositol 4-phosphate (1-18:0, 2-18:1) → ADP + H+ + 1-phosphatidyl-1D-myo-inositol 4,5-bisphosphate (1-18:0, 2-18:1) | nucleus | 2.7.1.68 | MSS4 [I2H8B0_TETBL] | -
PI 4,5-P2 phospholipase C (1-18:0, 2-18:1), nucleus | H2O + 1-phosphatidyl-1D-myo-inositol 4,5-bisphosphate (1-18:0, 2-18:1) → 1D-myo-inositol 1,4,5-trisphosphate + H+ + diglyceride (1-18:0, 2-18:1) | nucleus | 3.1.4.11 | PLC1 [I2GWJ1_TETBL] | -
phosphatidylinositol 4-kinase (1-18:1, 2-18:1), nucleus | ATP + 1-phosphatidyl-1D-myo-inositol (1-18:1, 2-18:1) → ADP + H+ + 1-phosphatidyl-1D-myo-inositol 4-phosphate (1-18:1, 2-18:1) | nucleus | 2.7.1.67 | PIK1 [I2GW39_TETBL] | -
PI 4-P 5-kinase (1-18:1, 2-18:1), nucleus | ATP + 1-phosphatidyl-1D-myo-inositol 4-phosphate (1-18:1, 2-18:1) → ADP + H+ + 1-phosphatidyl-1D-myo-inositol 4,5-bisphosphate (1-18:1, 2-18:1) | nucleus | 2.7.1.68 | MSS4 [I2H8B0_TETBL] | -
PI 4,5-P2 phospholipase C (1-18:1, 2-18:1), nucleus | H2O + 1-phosphatidyl-1D-myo-inositol 4,5-bisphosphate (1-18:1, 2-18:1) → 1D-myo-inositol 1,4,5-trisphosphate + H+ + diglyceride (1-18:1, 2-18:1) | nucleus | 3.1.4.11 | PLC1 [I2GWJ1_TETBL] | -
phosphatidylinositol 3-kinase (1-16:0, 2-16:1), vacuolar membrane | 1-phosphatidyl-1D-myo-inositol (1-16:0, 2-16:1) + ATP → H+ + ADP + 1-phosphatidyl-1D-myo-inositol 3-phosphate (1-16:0, 2-16:1) | vacuolar membrane | 2.7.1.137, 2.7.11.1 | VPS15 [I2GWF6_TETBL] and VPS34 [I2H7M2_TETBL] | -
PI 3-P 5-kinase (1-16:0, 2-16:1), vacuolar membrane | ATP + 1-phosphatidyl-1D-myo-inositol 3-phosphate (1-16:0, 2-16:1) → H+ + ADP + 1-phosphatidyl-1D-myo-inositol 3,5-bisphosphate (1-16:0, 2-16:1) | vacuolar membrane | 2.7.1.150 | FAB1 [I2GXE2_TETBL] | -
phosphatidylinositol 3-kinase (1-16:1, 2-16:1), vacuolar membrane | ATP + 1-phosphatidyl-1D-myo-inositol (1-16:1, 2-16:1) → H+ + ADP + 1-phosphatidyl-1D-myo-inositol 3-phosphate (1-16:1, 2-16:1) | vacuolar membrane | 2.7.1.137, 2.7.11.1 | VPS15 [I2GWF6_TETBL] and VPS34 [I2H7M2_TETBL] | -
PI 3-P 5-kinase (1-16:1, 2-16:1), vacuolar membrane | ATP + 1-phosphatidyl-1D-myo-inositol 3-phosphate (1-16:1, 2-16:1) → H+ + ADP + 1-phosphatidyl-1D-myo-inositol 3,5-bisphosphate (1-16:1, 2-16:1) | vacuolar membrane | 2.7.1.150 | FAB1 [I2GXE2_TETBL] | -
phosphatidylinositol 3-kinase (1-18:0, 2-16:1), vacuolar membrane | ATP + 1-phosphatidyl-1D-myo-inositol (1-18:0, 2-16:1) → H+ + ADP + 1-phosphatidyl-1D-myo-inositol 3-phosphate (1-18:0, 2-16:1) | vacuolar membrane | 2.7.1.137, 2.7.11.1 | VPS15 [I2GWF6_TETBL] and VPS34 [I2H7M2_TETBL] | -
PI 3-P 5-kinase (1-18:0, 2-16:1), vacuolar membrane | ATP + 1-phosphatidyl-1D-myo-inositol 3-phosphate (1-18:0, 2-16:1) → H+ + ADP + 1-phosphatidyl-1D-myo-inositol 3,5-bisphosphate (1-18:0, 2-16:1) | vacuolar membrane | 2.7.1.150 | FAB1 [I2GXE2_TETBL] | -
phosphatidylinositol 3-kinase (1-18:1, 2-16:1), vacuolar membrane | ATP + 1-phosphatidyl-1D-myo-inositol (1-18:1, 2-16:1) → H+ + ADP + 1-phosphatidyl-1D-myo-inositol 3-phosphate (1-18:1, 2-16:1) | vacuolar membrane | 2.7.1.137, 2.7.11.1 | VPS15 [I2GWF6_TETBL] and VPS34 [I2H7M2_TETBL] | -
PI 3-P 5-kinase (1-18:1, 2-16:1), vacuolar membrane | ATP + 1-phosphatidyl-1D-myo-inositol 3-phosphate (1-18:1, 2-16:1) → H+ + ADP + 1-phosphatidyl-1D-myo-inositol 3,5-bisphosphate (1-18:1, 2-16:1) | vacuolar membrane | 2.7.1.150 | FAB1 [I2GXE2_TETBL] | -
phosphatidylinositol 3-kinase (1-16:0, 2-18:1), vacuolar membrane | ATP + 1-phosphatidyl-1D-myo-inositol (1-16:0, 2-18:1) → H+ + ADP + 1-phosphatidyl-1D-myo-inositol 3-phosphate (1-16:0, 2-18:1) | vacuolar membrane | 2.7.1.137, 2.7.11.1 | VPS15 [I2GWF6_TETBL] and VPS34 [I2H7M2_TETBL] | -
PI 3-P 5-kinase (1-16:0, 2-18:1), vacuolar membrane | ATP + 1-phosphatidyl-1D-myo-inositol 3-phosphate (1-16:0, 2-18:1) → H+ + ADP + 1-phosphatidyl-1D-myo-inositol 3,5-bisphosphate (1-16:0, 2-18:1) | vacuolar membrane | 2.7.1.150 | FAB1 [I2GXE2_TETBL] | -
phosphatidylinositol 3-kinase (1-16:1, 2-18:1), vacuolar membrane | ATP + 1-phosphatidyl-1D-myo-inositol (1-16:1, 2-18:1) → H+ + ADP + 1-phosphatidyl-1D-myo-inositol 3-phosphate (1-16:1, 2-18:1) | vacuolar membrane | 2.7.1.137, 2.7.11.1 | VPS15 [I2GWF6_TETBL] and VPS34 [I2H7M2_TETBL] | -
PI 3-P 5-kinase (1-16:1, 2-18:1), vacuolar membrane | ATP + 1-phosphatidyl-1D-myo-inositol 3-phosphate (1-16:1, 2-18:1) → H+ + ADP + 1-phosphatidyl-1D-myo-inositol 3,5-bisphosphate (1-16:1, 2-18:1) | vacuolar membrane | 2.7.1.150 | FAB1 [I2GXE2_TETBL] | -
phosphatidylinositol 3-kinase (1-18:0, 2-18:1), vacuolar membrane | ATP + 1-phosphatidyl-1D-myo-inositol (1-18:0, 2-18:1) → H+ + ADP + 1-phosphatidyl-1D-myo-inositol 3-phosphate (1-18:0, 2-18:1) | vacuolar membrane | 2.7.1.137, 2.7.11.1 | VPS15 [I2GWF6_TETBL] and VPS34 [I2H7M2_TETBL] | -
PI 3-P 5-kinase (1-18:0, 2-18:1), vacuolar membrane | ATP + 1-phosphatidyl-1D-myo-inositol 3-phosphate (1-18:0, 2-18:1) → H+ + ADP + 1-phosphatidyl-1D-myo-inositol 3,5-bisphosphate (1-18:0, 2-18:1) | vacuolar membrane | 2.7.1.150 | FAB1 [I2GXE2_TETBL] | -
phosphatidylinositol 3-kinase (1-18:1, 2-18:1), vacuolar membrane | ATP + 1-phosphatidyl-1D-myo-inositol (1-18:1, 2-18:1) → H+ + ADP + 1-phosphatidyl-1D-myo-inositol 3-phosphate (1-18:1, 2-18:1) | vacuolar membrane | 2.7.1.137, 2.7.11.1 | VPS15 [I2GWF6_TETBL] and VPS34 [I2H7M2_TETBL] | -
PI 3-P 5-kinase (1-18:1, 2-18:1), vacuolar membrane | ATP + 1-phosphatidyl-1D-myo-inositol 3-phosphate (1-18:1, 2-18:1) → H+ + ADP + 1-phosphatidyl-1D-myo-inositol 3,5-bisphosphate (1-18:1, 2-18:1) | vacuolar membrane | 2.7.1.150 | FAB1 [I2GXE2_TETBL] | -
PI 4,5-P2 phospholipase C (1-16:0, 2-16:1), cytoplasm | H2O + 1-phosphatidyl-1D-myo-inositol 4,5-bisphosphate (1-16:0, 2-16:1) → H+ + diglyceride (1-16:0, 2-16:1) + 1D-myo-inositol 1,4,5-trisphosphate | cytoplasm | 3.1.4.11 | PLC1 [I2GWJ1_TETBL] | -
PI 4,5-P2 phospholipase C (1-16:1, 2-16:1), cytoplasm | H2O + 1-phosphatidyl-1D-myo-inositol 4,5-bisphosphate (1-16:1, 2-16:1) → H+ + 1D-myo-inositol 1,4,5-trisphosphate + diglyceride (1-16:1, 2-16:1) | cytoplasm | 3.1.4.11 | PLC1 [I2GWJ1_TETBL] | -
PI 4,5-P2 phospholipase C (1-18:0, 2-16:1), cytoplasm | H2O + 1-phosphatidyl-1D-myo-inositol 4,5-bisphosphate (1-18:0, 2-16:1) → H+ + 1D-myo-inositol 1,4,5-trisphosphate + diglyceride (1-18:0, 2-16:1) | cytoplasm | 3.1.4.11 | PLC1 [I2GWJ1_TETBL] | -
PI 4,5-P2 phospholipase C (1-18:1, 2-16:1), cytoplasm | H2O + 1-phosphatidyl-1D-myo-inositol 4,5-bisphosphate (1-18:1, 2-16:1) → H+ + 1D-myo-inositol 1,4,5-trisphosphate + diglyceride (1-18:1, 2-16:1) | cytoplasm | 3.1.4.11 | PLC1 [I2GWJ1_TETBL] | -
PI 4,5-P2 phospholipase C (1-16:0, 2-18:1), cytoplasm | H2O + 1-phosphatidyl-1D-myo-inositol 4,5-bisphosphate (1-16:0, 2-18:1) → H+ + 1D-myo-inositol 1,4,5-trisphosphate + diglyceride (1-16:0, 2-18:1) | cytoplasm | 3.1.4.11 | PLC1 [I2GWJ1_TETBL] | -
PI 4,5-P2 phospholipase C (1-16:1, 2-18:1), cytoplasm | H2O + 1-phosphatidyl-1D-myo-inositol 4,5-bisphosphate (1-16:1, 2-18:1) → H+ + 1D-myo-inositol 1,4,5-trisphosphate + diglyceride (1-16:1, 2-18:1) | cytoplasm | 3.1.4.11 | PLC1 [I2GWJ1_TETBL] | -
PI 4,5-P2 phospholipase C (1-18:0, 2-18:1), cytoplasm | H2O + 1-phosphatidyl-1D-myo-inositol 4,5-bisphosphate (1-18:0, 2-18:1) → H+ + 1D-myo-inositol 1,4,5-trisphosphate + diglyceride (1-18:0, 2-18:1) | cytoplasm | 3.1.4.11 | PLC1 [I2GWJ1_TETBL] | -
PI 4,5-P2 phospholipase C (1-18:1, 2-18:1), cytoplasm | H2O + 1-phosphatidyl-1D-myo-inositol 4,5-bisphosphate (1-18:1, 2-18:1) → H+ + 1D-myo-inositol 1,4,5-trisphosphate + diglyceride (1-18:1, 2-18:1) | cytoplasm | 3.1.4.11 | PLC1 [I2GWJ1_TETBL] | -
PI 3-P phosphatase (1-16:0, 2-16:1), ER membrane | H2O + 1-phosphatidyl-1D-myo-inositol 3-phosphate (1-16:0, 2-16:1) → phosphate + 1-phosphatidyl-1D-myo-inositol (1-16:0, 2-16:1) | endoplasmic reticulum membrane | 3.1.3.- | SAC1 [I2H3A7_TETBL] | -
PI 3-P phosphatase (1-16:1, 2-16:1), ER membrane | H2O + 1-phosphatidyl-1D-myo-inositol 3-phosphate (1-16:1, 2-16:1) → phosphate + 1-phosphatidyl-1D-myo-inositol (1-16:1, 2-16:1) | endoplasmic reticulum membrane | 3.1.3.- | SAC1 [I2H3A7_TETBL] | -
PI 3-P phosphatase (1-18:0, 2-16:1), ER membrane | H2O + 1-phosphatidyl-1D-myo-inositol 3-phosphate (1-18:0, 2-16:1) → phosphate + 1-phosphatidyl-1D-myo-inositol (1-18:0, 2-16:1) | endoplasmic reticulum membrane | 3.1.3.- | SAC1 [I2H3A7_TETBL] | -
PI 3-P phosphatase (1-18:1, 2-16:1), ER membrane | H2O + 1-phosphatidyl-1D-myo-inositol 3-phosphate (1-18:1, 2-16:1) → phosphate + 1-phosphatidyl-1D-myo-inositol (1-18:1, 2-16:1) | endoplasmic reticulum membrane | 3.1.3.- | SAC1 [I2H3A7_TETBL] | -
PI 3-P phosphatase (1-16:0, 2-18:1), ER membrane | H2O + 1-phosphatidyl-1D-myo-inositol 3-phosphate (1-16:0, 2-18:1) → phosphate + 1-phosphatidyl-1D-myo-inositol (1-16:0, 2-18:1) | endoplasmic reticulum membrane | 3.1.3.- | SAC1 [I2H3A7_TETBL] | -
PI 3-P phosphatase (1-16:1, 2-18:1), ER membrane | H2O + 1-phosphatidyl-1D-myo-inositol 3-phosphate (1-16:1, 2-18:1) → phosphate + 1-phosphatidyl-1D-myo-inositol (1-16:1, 2-18:1) | endoplasmic reticulum membrane | 3.1.3.- | SAC1 [I2H3A7_TETBL] | -
PI 3-P phosphatase (1-18:0, 2-18:1), ER membrane | H2O + 1-phosphatidyl-1D-myo-inositol 3-phosphate (1-18:0, 2-18:1) → phosphate + 1-phosphatidyl-1D-myo-inositol (1-18:0, 2-18:1) | endoplasmic reticulum membrane | 3.1.3.- | SAC1 [I2H3A7_TETBL] | -
PI 3-P phosphatase (1-18:1, 2-18:1), ER membrane | H2O + 1-phosphatidyl-1D-myo-inositol 3-phosphate (1-18:1, 2-18:1) → phosphate + 1-phosphatidyl-1D-myo-inositol (1-18:1, 2-18:1) | endoplasmic reticulum membrane | 3.1.3.- | SAC1 [I2H3A7_TETBL] | -
PI 3-P phosphatase (1-16:0, 2-16:1), Golgi membrane | H2O + 1-phosphatidyl-1D-myo-inositol 3-phosphate (1-16:0, 2-16:1) → phosphate + 1-phosphatidyl-1D-myo-inositol (1-16:0, 2-16:1) | Golgi membrane | 3.1.3.- | SAC1 [I2H3A7_TETBL] | -
phosphatidylinositol 4-kinase (1-16:0, 2-16:1), Golgi membrane | 1-phosphatidyl-1D-myo-inositol (1-16:0, 2-16:1) + ATP → H+ + ADP + 1-phosphatidyl-1D-myo-inositol 4-phosphate (1-16:0, 2-16:1) | Golgi membrane | 2.7.1.67 | FRQ1 [I2GVC3_TETBL] and PIK1 [I2GW39_TETBL] | -
PI 4-P phosphatase (1-16:0, 2-16:1), Golgi membrane | H2O + 1-phosphatidyl-1D-myo-inositol 4-phosphate (1-16:0, 2-16:1) → phosphate + 1-phosphatidyl-1D-myo-inositol (1-16:0, 2-16:1) | Golgi membrane | 3.1.3.- | SAC1 [I2H3A7_TETBL] | -
PI 3-P phosphatase (1-16:1, 2-16:1), Golgi membrane | H2O + 1-phosphatidyl-1D-myo-inositol 3-phosphate (1-16:1, 2-16:1) → phosphate + 1-phosphatidyl-1D-myo-inositol (1-16:1, 2-16:1) | Golgi membrane | 3.1.3.- | SAC1 [I2H3A7_TETBL] | -
phosphatidylinositol 4-kinase (1-16:1, 2-16:1), Golgi membrane | ATP + 1-phosphatidyl-1D-myo-inositol (1-16:1, 2-16:1) → H+ + ADP + 1-phosphatidyl-1D-myo-inositol 4-phosphate (1-16:1, 2-16:1) | Golgi membrane | 2.7.1.67 | FRQ1 [I2GVC3_TETBL] and PIK1 [I2GW39_TETBL] | -
PI 4-P phosphatase (1-16:1, 2-16:1), Golgi membrane | H2O + 1-phosphatidyl-1D-myo-inositol 4-phosphate (1-16:1, 2-16:1) → phosphate + 1-phosphatidyl-1D-myo-inositol (1-16:1, 2-16:1) | Golgi membrane | 3.1.3.- | SAC1 [I2H3A7_TETBL] | -
PI 3-P phosphatase (1-18:0, 2-16:1), Golgi membrane | H2O + 1-phosphatidyl-1D-myo-inositol 3-phosphate (1-18:0, 2-16:1) → phosphate + 1-phosphatidyl-1D-myo-inositol (1-18:0, 2-16:1) | Golgi membrane | 3.1.3.- | SAC1 [I2H3A7_TETBL] | -
phosphatidylinositol 4-kinase (1-18:0, 2-16:1), Golgi membrane | ATP + 1-phosphatidyl-1D-myo-inositol (1-18:0, 2-16:1) → H+ + ADP + 1-phosphatidyl-1D-myo-inositol 4-phosphate (1-18:0, 2-16:1) | Golgi membrane | 2.7.1.67 | FRQ1 [I2GVC3_TETBL] and PIK1 [I2GW39_TETBL] | -
PI 4-P phosphatase (1-18:0, 2-16:1), Golgi membrane | H2O + 1-phosphatidyl-1D-myo-inositol 4-phosphate (1-18:0, 2-16:1) → phosphate + 1-phosphatidyl-1D-myo-inositol (1-18:0, 2-16:1) | Golgi membrane | 3.1.3.- | SAC1 [I2H3A7_TETBL] | -
PI 3-P phosphatase (1-18:1, 2-16:1), Golgi membrane | H2O + 1-phosphatidyl-1D-myo-inositol 3-phosphate (1-18:1, 2-16:1) → phosphate + 1-phosphatidyl-1D-myo-inositol (1-18:1, 2-16:1) | Golgi membrane | 3.1.3.- | SAC1 [I2H3A7_TETBL] | -
phosphatidylinositol 4-kinase (1-18:1, 2-16:1), Golgi membrane | ATP + 1-phosphatidyl-1D-myo-inositol (1-18:1, 2-16:1) → H+ + ADP + 1-phosphatidyl-1D-myo-inositol 4-phosphate (1-18:1, 2-16:1) | Golgi membrane | 2.7.1.67 | FRQ1 [I2GVC3_TETBL] and PIK1 [I2GW39_TETBL] | -
PI 4-P phosphatase (1-18:1, 2-16:1), Golgi membrane | H2O + 1-phosphatidyl-1D-myo-inositol 4-phosphate (1-18:1, 2-16:1) → phosphate + 1-phosphatidyl-1D-myo-inositol (1-18:1, 2-16:1) | Golgi membrane | 3.1.3.- | SAC1 [I2H3A7_TETBL] | -
PI 3-P phosphatase (1-16:0, 2-18:1), Golgi membrane | H2O + 1-phosphatidyl-1D-myo-inositol 3-phosphate (1-16:0, 2-18:1) → phosphate + 1-phosphatidyl-1D-myo-inositol (1-16:0, 2-18:1) | Golgi membrane | 3.1.3.- | SAC1 [I2H3A7_TETBL] | -
phosphatidylinositol 4-kinase (1-16:0, 2-18:1), Golgi membrane | ATP + 1-phosphatidyl-1D-myo-inositol (1-16:0, 2-18:1) → H+ + ADP + 1-phosphatidyl-1D-myo-inositol 4-phosphate (1-16:0, 2-18:1) | Golgi membrane | 2.7.1.67 | FRQ1 [I2GVC3_TETBL] and PIK1 [I2GW39_TETBL] | -
PI 4-P phosphatase (1-16:0, 2-18:1), Golgi membrane | H2O + 1-phosphatidyl-1D-myo-inositol 4-phosphate (1-16:0, 2-18:1) → phosphate + 1-phosphatidyl-1D-myo-inositol (1-16:0, 2-18:1) | Golgi membrane | 3.1.3.- | SAC1 [I2H3A7_TETBL] | -
PI 3-P phosphatase (1-16:1, 2-18:1), Golgi membrane | H2O + 1-phosphatidyl-1D-myo-inositol 3-phosphate (1-16:1, 2-18:1) → phosphate + 1-phosphatidyl-1D-myo-inositol (1-16:1, 2-18:1) | Golgi membrane | 3.1.3.- | SAC1 [I2H3A7_TETBL] | -
phosphatidylinositol 4-kinase (1-16:1, 2-18:1), Golgi membrane | ATP + 1-phosphatidyl-1D-myo-inositol (1-16:1, 2-18:1) → H+ + ADP + 1-phosphatidyl-1D-myo-inositol 4-phosphate (1-16:1, 2-18:1) | Golgi membrane | 2.7.1.67 | FRQ1 [I2GVC3_TETBL] and PIK1 [I2GW39_TETBL] | -
PI 4-P phosphatase (1-16:1, 2-18:1), Golgi membrane | H2O + 1-phosphatidyl-1D-myo-inositol 4-phosphate (1-16:1, 2-18:1) → phosphate + 1-phosphatidyl-1D-myo-inositol (1-16:1, 2-18:1) | Golgi membrane | 3.1.3.- | SAC1 [I2H3A7_TETBL] | -
PI 3-P phosphatase (1-18:0, 2-18:1), Golgi membrane | H2O + 1-phosphatidyl-1D-myo-inositol 3-phosphate (1-18:0, 2-18:1) → phosphate + 1-phosphatidyl-1D-myo-inositol (1-18:0, 2-18:1) | Golgi membrane | 3.1.3.- | SAC1 [I2H3A7_TETBL] | -
phosphatidylinositol 4-kinase (1-18:0, 2-18:1), Golgi membrane | ATP + 1-phosphatidyl-1D-myo-inositol (1-18:0, 2-18:1) → H+ + ADP + 1-phosphatidyl-1D-myo-inositol 4-phosphate (1-18:0, 2-18:1) | Golgi membrane | 2.7.1.67 | FRQ1 [I2GVC3_TETBL] and PIK1 [I2GW39_TETBL] | -
PI 4-P phosphatase (1-18:0, 2-18:1), Golgi membrane | H2O + 1-phosphatidyl-1D-myo-inositol 4-phosphate (1-18:0, 2-18:1) → phosphate + 1-phosphatidyl-1D-myo-inositol (1-18:0, 2-18:1) | Golgi membrane | 3.1.3.- | SAC1 [I2H3A7_TETBL] | -
PI 3-P phosphatase (1-18:1, 2-18:1), Golgi membrane | H2O + 1-phosphatidyl-1D-myo-inositol 3-phosphate (1-18:1, 2-18:1) → phosphate + 1-phosphatidyl-1D-myo-inositol (1-18:1, 2-18:1) | Golgi membrane | 3.1.3.- | SAC1 [I2H3A7_TETBL] | -
phosphatidylinositol 4-kinase (1-18:1, 2-18:1), Golgi membrane | ATP + 1-phosphatidyl-1D-myo-inositol (1-18:1, 2-18:1) → H+ + ADP + 1-phosphatidyl-1D-myo-inositol 4-phosphate (1-18:1, 2-18:1) | Golgi membrane | 2.7.1.67 | FRQ1 [I2GVC3_TETBL] and PIK1 [I2GW39_TETBL] | -
PI 4-P phosphatase (1-18:1, 2-18:1), Golgi membrane | H2O + 1-phosphatidyl-1D-myo-inositol 4-phosphate (1-18:1, 2-18:1) → phosphate + 1-phosphatidyl-1D-myo-inositol (1-18:1, 2-18:1) | Golgi membrane | 3.1.3.- | SAC1 [I2H3A7_TETBL] | -
PI 3,5-P2 phosphatase (1-16:0, 2-16:1), cell envelope | H2O + 1-phosphatidyl-1D-myo-inositol 3,5-bisphosphate (1-16:0, 2-16:1) → 1-phosphatidyl-1D-myo-inositol 3-phosphate (1-16:0, 2-16:1) + phosphate | cell envelope | 3.1.3.-, 3.1.3.36 | INP52 [I2H1V7_TETBL] or INP53 [YOR109W] | -
PI 3-P phosphatase (1-16:0, 2-16:1), cell envelope | H2O + 1-phosphatidyl-1D-myo-inositol 3-phosphate (1-16:0, 2-16:1) → 1-phosphatidyl-1D-myo-inositol (1-16:0, 2-16:1) + phosphate | cell envelope | 3.1.3.-, 3.1.3.36 | INP52 [I2H1V7_TETBL] or INP53 [YOR109W] | -
phosphatidylinositol 4-kinase (1-16:0, 2-16:1), cell envelope | ATP + 1-phosphatidyl-1D-myo-inositol (1-16:0, 2-16:1) → H+ + ADP + 1-phosphatidyl-1D-myo-inositol 4-phosphate (1-16:0, 2-16:1) | cell envelope | 2.7.1.67 | STT4 [I2H0B1_TETBL] | -
PI 4-P 5-kinase (1-16:0, 2-16:1), cell envelope | ATP + 1-phosphatidyl-1D-myo-inositol 4-phosphate (1-16:0, 2-16:1) → H+ + ADP + 1-phosphatidyl-1D-myo-inositol 4,5-bisphosphate (1-16:0, 2-16:1) | cell envelope | 2.7.1.68 | MSS4 [I2H8B0_TETBL] | -
PI 4,5-P2 phosphatase (1-16:0, 2-16:1), cell envelope | 1-phosphatidyl-1D-myo-inositol 4,5-bisphosphate (1-16:0, 2-16:1) + H2O → 1-phosphatidyl-1D-myo-inositol 4-phosphate (1-16:0, 2-16:1) + phosphate | cell envelope | 3.1.3.-, 3.1.3.36 | INP51 [YIL002C] or INP52 [I2H1V7_TETBL] or INP53 [YOR109W] | -